# Various types of N-glycan biosynthesis - Raphanus sativus (radish)
KEGG pathway rsz00513
Organism: Raphanus sativus (radish) (Eukaryotes > Plants > Eudicots > Mustard family)
Derived from the reference map by orthology, which does not show that the pathway is active here.
Class: Metabolism > Glycan biosynthesis and metabolism

Reactions
  (Glc)3 (GlcNAc)2 (Man)9 (PP-Dol)1 + Protein asparagine => Dolichyl diphosphate + (Glc)3 (GlcNAc)2 (Man)9 (Asn)1. Protein asparagine + G00008 <=> Dolichyl diphosphate + G00009 (R05976, EC 2.4.99.18). Catalysed by dolichyl-diphosphooligosaccharide---protein glycosyltransferase: 108807047, 108818107, 108848037, 130509392; dolichyl-diphosphooligosaccharide---protein glycosyltransferase subunit 1 (ribophorin I): 108817350; dolichyl-diphosphooligosaccharide---protein glycosyltransferase subunit DDOST/WBP1: 108805845; oligosaccharyltransferase complex subunit OSTC: 108822809, 108853814, 130508160; dolichyl-diphosphooligosaccharide--protein glycosyltransferase subunit KCP2: 108813469, 130506298.
  (GlcNAc)2 (Man)9 (Asn)1 => (GlcNAc)2 (Man)8 (Asn)1. H2O + G00011 <=> D-Mannose + G10694 (R06722, EC 3.2.1.209). Catalysed by endoplasmic reticulum Man9GlcNAc2 1,2-alpha-mannosidase: 108806417.
  (GlcNAc)2 (Man)8 (Asn)1 => (GlcNAc)2 (Man)5 (Asn)1. G10694 + 3 H2O <=> G00012 + 3 D-Mannose (R12479, EC 3.2.1.113). Catalysed by mannosyl-oligosaccharide alpha-1,2-mannosidase: 108813503, 108820645, 108857093, 108862521, 108863289.
  (GlcNAc)2 (Man)5 (Asn)1 => (GlcNAc)3 (Man)5 (Asn)1. UDP-N-acetyl-D-glucosamine + G00012 <=> UDP + G00013 (R05983, EC 2.4.1.101). Catalysed by alpha-1,3-mannosyl-glycoprotein beta-1,2-N-acetylglucosaminyltransferase: 108854795, 108855090.
  (GlcNAc)3 (Man)5 (Asn)1 => (GlcNAc)3 (Man)3 (Asn)1. G00013 + 2 H2O <=> G00014 + 2 alpha-D-Mannose (R05984, EC 3.2.1.114). Catalysed by alpha-mannosidase II: 108842391, 108847660.
  (GlcNAc)3 (Man)3 (Asn)1 => (GlcNAc)4 (Man)3 (Asn)1. UDP-N-acetyl-D-glucosamine + G00014 <=> UDP + G00015 (R05985, EC 2.4.1.143). Catalysed by alpha-1,6-mannosyl-glycoprotein beta-1,2-N-acetylglucosaminyltransferase: 108856140, 108863470.
  (GlcNAc)4 (Man)3 (Asn)1 => (GlcNAc)4 (Man)3 (Xyl)1 (Asn)1. UDP-D-xylose + G00015 <=> UDP + G00179 (R06016, EC 2.4.2.38). Catalysed by glycoprotein 2-beta-D-xylosyltransferase: 108826879, 108847859.
  (GlcNAc)4 (Man)3 (Xyl)1 (Asn)1 => (GlcNAc)4 (LFuc)1 (Man)3 (Xyl)1 (Asn)1. GDP-L-fucose + G00179 <=> GDP + G13056 (R09318, EC 2.4.1.214). Catalysed by glycoprotein 3-alpha-L-fucosyltransferase: 108813729, 108823121, 108857666.
  (GlcNAc)3 (LFuc)1 (Man)3 (Asn)1 => (GlcNAc)3 (LFuc)2 (Man)3. GDP-L-fucose + G10770 <=> GDP + G05477 (R11318, EC 2.4.1.214). Catalysed by glycoprotein 3-alpha-L-fucosyltransferase: 108813729, 108823121, 108857666.
  UDP-N-acetyl-D-glucosamine + N-Acetyl-D-glucosaminyldiphosphodolichol <=> UDP + N,N'-Chitobiosyldiphosphodolichol (R05970, EC 2.4.1.141). Catalysed by beta-1,4-N-acetylglucosaminyltransferase: 108843233; beta-1,4-N-acetylglucosaminyltransferase: 108825350, 108848563.
  GDP-D-mannose + N,N'-Chitobiosyldiphosphodolichol <=> GDP + G00003 (R05972, EC 2.4.1.142). Catalysed by beta-1,4-mannosyltransferase: 108812497, 108830688.
  GDP-D-mannose + G00003 <=> GDP + G00004 (R05973, EC 2.4.1.132). Catalysed by alpha-1,3/alpha-1,6-mannosyltransferase: 108843430.
  G00005 + GDP-D-mannose <=> G10526 + GDP (R06127, EC 2.4.1.131). Catalysed by alpha-1,2-mannosyltransferase: 108829573.
  G10526 + GDP-D-mannose <=> G00006 + GDP (R06128, EC 2.4.1.131). Catalysed by alpha-1,2-mannosyltransferase: 108829573.
  GDP-D-mannose + G00004 <=> GDP + G00005 (R06238, EC 2.4.1.257). Catalysed by alpha-1,3/alpha-1,6-mannosyltransferase: 108843430.
  Dolichyl phosphate D-mannose + G00006 <=> Dolichyl phosphate + G10595 (R06258, EC 2.4.1.258). Catalysed by alpha-1,3-mannosyltransferase: 108813443.
  Dolichyl phosphate D-mannose + G10596 <=> Dolichyl phosphate + G10597 (R06260, EC 2.4.1.260). Catalysed by alpha-1,6-mannosyltransferase: 108806148, 108857290, 130507983.
  Dolichyl phosphate D-mannose + G10597 <=> Dolichyl phosphate + G00007 (R06261, EC 2.4.1.261). Catalysed by alpha-1,2-mannosyltransferase: 108819146, 108837010.

Interactions and regulation (reference wiring, genes placed by orthology)
  108806417 [MAN1B] is linked to 108813503 [MAN1A_C] group (108813503 [MAN1A_C], 108820645 [MAN1A_C], 108857093 [MAN1A_C], 108862521 [MAN1A_C], 108863289 [MAN1A_C]) (relation type not given).
  108813503 [MAN1A_C] group is linked to 108854795 [MGAT1]/108855090 [MGAT1] (relation type not given).
  108854795 [MGAT1]/108855090 [MGAT1] is linked to 108842391 [MAN2]/108847660 [MAN2] (relation type not given).
  108842391 [MAN2]/108847660 [MAN2] is linked to 108856140 [MGAT2]/108863470 [MGAT2] (relation type not given).
  108856140 [MGAT2]/108863470 [MGAT2] is linked to 108826879 [XYLT]/108847859 [XYLT] (relation type not given).
  108826879 [XYLT]/108847859 [XYLT] is linked to 108813729 [glycoprotein 3-alpha-L-fucosyltransferase]/108823121 [glycoprotein 3-alpha-L-fucosyltransferase]/108857666 [glycoprotein 3-alpha-L-fucosyltransferase] (relation type not given).
  108813729 [glycoprotein 3-alpha-L-fucosyltransferase]/108823121 [glycoprotein 3-alpha-L-fucosyltransferase]/108857666 [glycoprotein 3-alpha-L-fucosyltransferase] is linked to 108813265 [GALT1] and 108814333 [HEXA_B]/108848233 [HEXA_B]/108862246 [HEXA_B] (relation type not given).
  108813265 [GALT1] is linked to 108823850 [FUT13] (relation type not given).
  108823850 [FUT13] is linked to 108814333 [HEXA_B]/108848233 [HEXA_B]/108862246 [HEXA_B] (relation type not given).

Other genes on the map
  108814333: beta-hexosaminidase 3 [K12373; EC 3.2.1.52]
  108848233: beta-hexosaminidase 1 [K12373; EC 3.2.1.52]
  108862246: beta-hexosaminidase 2 [K12373; EC 3.2.1.52]
  108823850: alpha-(1,4)-fucosyltransferase [K14412; EC 2.4.1.65]
  108813265: beta-1,3-galactosyltransferase GALT1 [K14413; EC 2.4.1.-]

Modules complete in this genome
  N-glycosylation by oligosaccharyltransferase (M00072)
